# Nitrogen metabolism - Roseburia hominis
KEGG pathway rho00910
Organism: Roseburia hominis (Prokaryotes > Bacteria > Clostridia > Roseburia)
Projected from a reference pathway through KEGG orthologs, so not all of it need apply to this organism.
Class: Metabolism > Energy metabolism

The biological process of the nitrogen cycle is a complex interplay among different microorganisms catalyzing different reactions, where nitrogen is found in various oxidation states ranging from +5 in nitrate to -3 in ammonia. The core nitrogen cycle involves four reduction pathways and two oxidation pathways. Nitrogen fixation is the process of reducing atmospheric molecular nitrogen to ammonia, a biologically useful reduced form incorporated into amino acids and other vital compounds. The ability of fixing atmospheric nitrogen by the nitrogenase enzyme complex is present in restricted prokaryotes (diazotrophs). The other reduction pathways are assimilatory nitrate reduction and dissimilatory nitrate reduction both for conversion to ammonia, and denitrification. Denitrification is a respiration in which nitrate or nitrite is reduced as a terminal electron acceptor under low oxygen or anoxic conditions, producing gaseous nitrogen compounds (N2, NO and N2O) to the atmosphere. The two oxidation pathways are nitrification and anaerobic ammonium oxidation (anammox). Nitrification is the oxidation of ammonia (NH3) with oxygen into nitrite followed by the oxidation of nitrite into nitrate. The first step is performed by ammonia-oxidizing microorganisms (e.g., Nitrosomonas and Nitrosococcus) and the second step by nitrite-oxidizing microorganisms (e.g., Nitrobacter). Anammox is a biochemical process of oxidizing ammonium (NH4+) into dinitrogen gas (N2) using nitrite as an electron acceptor. It occurs in the anammoxosome, a membrane bound compartment inside the cytoplasm, of anammox bacteria (e.g., Planctomycetes).

Reactions:
* Carbamoyl phosphate => Carbamate. ATP + Carbamate <=> ADP + Carbamoyl phosphate (R01395, EC 2.7.2.2). Catalysed by carbamate kinase: RHOM_03310.
* Ammonia => L-Glutamine. ATP + L-Glutamate + Ammonia <=> ADP + Orthophosphate + L-Glutamine (R00253, EC 6.3.1.2). Catalysed by glutamine synthetase: RHOM_02515, RHOM_05285.
* L-Glutamate <=> Ammonia. L-Glutamate + NADP+ + H2O <=> 2-Oxoglutarate + Ammonia + NADPH + H+ (R00248, EC 1.4.1.13, 1.4.1.4). Catalysed by glutamate dehydrogenase (NADP+): RHOM_14035; glutamate synthase (NADPH) large chain: RHOM_09650; glutamate synthase (NADPH) small chain: RHOM_09645, RHOM_06750.
* L-Glutamine => L-Glutamate. 2 L-Glutamate + NADP+ <=> L-Glutamine + 2-Oxoglutarate + NADPH + H+ (R00114, EC 1.4.1.13). Catalysed by glutamate synthase (NADPH) large chain: RHOM_09650; glutamate synthase (NADPH) small chain: RHOM_09645, RHOM_06750.
* Hydroxylamine => Ammonia. Ammonia + NAD+ + H2O <=> Hydroxylamine + NADH + H+ (R00143, EC 1.7.99.1). Catalysed by hydroxylamine reductase: RHOM_10215, RHOM_06150.
